Nitrate reduction (denitrification) in Mesorhizobium helmanticense

Class: Nitrogen metabolism. Proteins placed by automatic annotation (unreviewed entries).

Sub-pathway: dinitrogen from nitrate
Step 2 of 4: nitrite reductase (NO-forming) (EC 1.7.2.1). Genes: nirK (C9427_28355, A0A2T4IN32)
  nitric oxide + Fe(III)-[cytochrome c] + H2O = Fe(II)-[cytochrome c] + nitrite + 2 H(+) [RHEA:15233]
